Organism: Cucumis sativus
Source: MapMan bin assignment (MapMan store resource 536)

Genes assigned to this bin (1):
- csav3_5g002680

MapMan bin: Protein homeostasis > proteolysis > metallopeptidase activities > aminopeptidase activities > M1-class aminopeptidase activities > broad substrate-specificity aminopeptidase (MPA1)
Identifier: 19.4.5.6.4.2
Parent bin: Protein homeostasis > proteolysis > metallopeptidase activities > aminopeptidase activities > M1-class aminopeptidase activities
